AGORA2 Lachnospiraceae nov ERR1022308: Fatty acid oxidation
Organism: Lachnospiraceae nov ERR1022308
3 reactions and 4 genes.
Reactions are grouped by the subsystem they have in other AGORA2 strains.

1. Acetyl Coenzyme A Carboxylase, EC 6.4.1.2
   Acetyl-CoA + ATP + Bicarbonate -> ADP + H+ + Malonyl-CoA + phosphate  (cytoplasm)
   Genes: ERR1022308.contigs.RAST.CDS.3614

2. Malonyl Coenzyme A-Acp Transacylase, EC 2.3.1.85
   acyl carrier protein + Malonyl-CoA <-> CoA + Malonyl-[acyl-carrier protein]  (cytoplasm)
   Genes: ERR1022308.contigs.RAST.CDS.1031

3. Acetyl Coenzyme A Acp Transacylase, EC 2.3.1.38
   acyl carrier protein + Acetyl-CoA <-> Acetyl-ACP + CoA  (cytoplasm)
   Genes: ERR1022308.contigs.RAST.CDS.1034 and ERR1022308.contigs.RAST.CDS.1029

Genes: ERR1022308.contigs.RAST.CDS.3614, ERR1022308.contigs.RAST.CDS.1034, ERR1022308.contigs.RAST.CDS.1029, ERR1022308.contigs.RAST.CDS.1031